Protein homeostasis > ubiquitin-proteasome system > ubiquitin-fold protein conjugation > Cullin-based ubiquitylation complexes > CUL3-BTB E3 ubiquitin ligase complexes > BTB/POZ substrate adaptor activities > substrate adaptor (DOT3)
Brassica oleracea, MapMan bin assignment (PLAZA 5.0)

Identifier: 19.2.2.8.2.2.10
Parent bin: Protein homeostasis > ubiquitin-proteasome system > ubiquitin-fold protein conjugation > Cullin-based ubiquitylation complexes > CUL3-BTB E3 ubiquitin ligase complexes > BTB/POZ substrate adaptor activities

Genes assigned to this bin (1):
- BolC7t44462H
